A KEGG organism pathway
Organism: Chlamydia suis (Prokaryotes > Bacteria > Chlamydiota > Chlamydia)
Projected from a reference pathway through KEGG orthologs, so not all of it need apply to this organism.

[Reactions]
  L-Aspartate => 4-Phospho-L-aspartate. ATP + L-Aspartate <=> ADP + 4-Phospho-L-aspartate (R00480, EC 2.7.2.4). Catalysed by aspartate kinase: lysC (Chls_689).
  Pyruvate + L-Aspartate 4-semialdehyde => (2S,4S)-4-Hydroxy-2,3,4,5-tetrahydrodipicolinate. L-Aspartate 4-semialdehyde + Pyruvate <=> (2S,4S)-4-Hydroxy-2,3,4,5-tetrahydrodipicolinate + H2O (R10147, EC 4.3.3.7). Catalysed by 4-hydroxy-tetrahydrodipicolinate synthase: dapA (Chls_688).
  (2S,4S)-4-Hydroxy-2,3,4,5-tetrahydrodipicolinate => 2,3,4,5-Tetrahydrodipicolinate. 2,3,4,5-Tetrahydrodipicolinate + NAD+ + H2O <=> (2S,4S)-4-Hydroxy-2,3,4,5-tetrahydrodipicolinate + NADH + H+ (R04198, EC 1.17.1.8). Catalysed by 4-hydroxy-tetrahydrodipicolinate reductase: dapB (Chls_691).
  (2S,4S)-4-Hydroxy-2,3,4,5-tetrahydrodipicolinate => 2,3,4,5-Tetrahydrodipicolinate. 2,3,4,5-Tetrahydrodipicolinate + NADP+ + H2O <=> (2S,4S)-4-Hydroxy-2,3,4,5-tetrahydrodipicolinate + NADPH + H+ (R04199, EC 1.17.1.8). Catalysed by 4-hydroxy-tetrahydrodipicolinate reductase: dapB.

[Other genes on the map]
  asd (Chls_690): Aspartate-semialdehyde dehydrogenase [K00133; EC 1.2.1.11]

[Compounds on the reference map, across all species]
S-Adenosyl-L-methionine; Pyruvate; L-Aspartate; Sulfate; L-Arginine; L-Serine; L-Tyrosine; L-Threonine; Adenylyl sulfate; L-Aspartate 4-semialdehyde; Isonocardicin A; 3-(4-Hydroxyphenyl)pyruvate; Nocardicin E; Nocardicin A; 4-Phospho-L-aspartate; (S)-4-Hydroxymandelate; 4-Hydroxyphenylglyoxylate; 2,3,4,5-Tetrahydrodipicolinate; N-Acetyl-L-2-amino-6-oxopimelate; L-4-Hydroxyphenylglycine; SQ 26180; Nocardicin C; Isonocardicin C; Nocardicin G; (2S,4S)-4-Hydroxy-2,3,4,5-tetrahydrodipicolinate; C20911; C20912; C20913; C20914; C20915; C20916; Tabtoxin; Tabtoxinine-beta-lactam; Isotabtoxin; Tabtoxinine-delta-lactam; N1-Acetyl-tabtoxinine-beta-lactam; Sulfazecin; MM 42842; 3alpha-Hydroxy-3-aminoacylmonobactamic acid

This pathway is Monobactam biosynthesis - Chlamydia suis.
KEGG pathway csui00261
Class: Metabolism > Biosynthesis of other secondary metabolites

Monobactams are beta-lactam antibiotics containing a monocyclic beta-lactam nucleus, which is structurally different from penicillin and cephalosporin core structures with another fused ring. This diagram shows biosynthesis of nocardicin A, a naturally occurring monobactam, via the pentapeptide formed by condensation of L-4-hydroxyphenylglycine (L-pHPG), L-arginine and L-serine. Other naturally occurring monobactams are also shown but the biosynthetic pathway is not yet fully characterized. Sulfazecin and other 3-aminomonobactamic acid derivatives are derived from serine or threonine, and tabtoxinine-beta-lactam is a phytotoxin. Aztreonam, a synthetic monobactam originally isolated as SQ 26,180 from Chromobacterium violaceum, is the first clinically used monobactam.

[Related pathways]
  Alanine, aspartate and glutamate metabolism; Glycine, serine and threonine metabolism; Lysine biosynthesis; Phenylalanine, tyrosine and tryptophan biosynthesis
